# Lysine degradation - Nocardia cyriacigeorgica
KEGG pathway ncy00310
Organism: Nocardia cyriacigeorgica (Prokaryotes > Bacteria > Actinomycetota > Nocardia)
Derived from the reference map by orthology, which does not show that the pathway is active here.
Class: Metabolism > Amino acid metabolism

Reactions
5-Oxopentanoate <=> Glutarate. 5-Oxopentanoate + NAD+ + H2O <=> Glutarate + NADH + H+ (R02401, EC 1.2.1.20). Catalysed by succinate-semialdehyde dehydrogenase / glutarate-semialdehyde dehydrogenase: gabD3 (NOCYR_2457), NOCYR_3762, gabD (NOCYR_3221), gabD2 (NOCYR_4767), gabD (NOCYR_2365).
(S)-2-Hydroxyglutarate => 2-Oxoglutarate. (S)-2-Hydroxyglutarate + Quinone <=> 2-Oxoglutarate + Hydroquinone (R12217, EC 1.1.5.13). Catalysed by (S)-2-hydroxyglutarate dehydrogenase: lhgO (NOCYR_5519).
Glutaryl-CoA => Crotonoyl-CoA. Glutaryl-CoA + Electron-transferring flavoprotein <=> Crotonoyl-CoA + Reduced electron-transferring flavoprotein + CO2 (R02488, EC 1.3.8.6). Catalysed by glutaryl-CoA dehydrogenase: fadE (NOCYR_4609).
Crotonoyl-CoA => (S)-3-Hydroxybutanoyl-CoA. (S)-3-Hydroxybutanoyl-CoA <=> Crotonoyl-CoA + H2O (R03026, EC 4.2.1.17). Catalysed by enoyl-CoA hydratase: NOCYR_1111, NOCYR_4053; 3-hydroxyacyl-CoA dehydrogenase / enoyl-CoA hydratase / 3-hydroxybutyryl-CoA epimerase: NOCYR_0266.
(S)-3-Hydroxybutanoyl-CoA <=> Acetoacetyl-CoA. (S)-3-Hydroxybutanoyl-CoA + NAD+ <=> Acetoacetyl-CoA + NADH + H+ (R01975, EC 1.1.1.35). Catalysed by 3-hydroxyacyl-CoA dehydrogenase / enoyl-CoA hydratase / 3-hydroxybutyryl-CoA epimerase: NOCYR_0266.
Acetoacetyl-CoA => Acetyl-CoA. 2 Acetyl-CoA <=> CoA + Acetoacetyl-CoA (R00238, EC 2.3.1.9). Catalysed by acetyl-CoA C-acetyltransferase: fadA (NOCYR_0265), fadA (NOCYR_0518), fadA (NOCYR_0530), NOCYR_0534, NOCYR_1610, phbA (NOCYR_1155), fadA (NOCYR_2040), NOCYR_2472, NOCYR_2319, fadA (NOCYR_4627), fadA (NOCYR_5323).
L-2-Aminoadipate 6-semialdehyde <=> L-2-Aminoadipate (R13037). Catalysed by L-aminoadipate-semialdehyde dehydrogenase: NOCYR_1046.
Enzyme N6-(dihydrolipoyl)lysine => Enzyme N6-(lipoyl)lysine. Enzyme N6-(dihydrolipoyl)lysine + NAD+ <=> Enzyme N6-(lipoyl)lysine + NADH + H+ (R07618, EC 1.8.1.4). Catalysed by dihydrolipoyl dehydrogenase: lpd (NOCYR_5082).
Cadaverine => 5-Aminopentanal. Cadaverine + 2-Oxoglutarate <=> 5-Aminopentanal + L-Glutamate (R12214, EC 2.6.1.82). Catalysed by putrescine aminotransferase: patA (NOCYR_5148).
L-3-Aminobutyryl-CoA => Crotonoyl-CoA. L-3-Aminobutyryl-CoA <=> Crotonoyl-CoA + Ammonia (R03030, EC 4.3.1.14). Catalysed by 3-aminobutyryl-CoA ammonia-lyase: NOCYR_3011.
4-Trimethylammoniobutanal => 4-Trimethylammoniobutanoate. 4-Trimethylammoniobutanal + NAD+ + H2O <=> 4-Trimethylammoniobutanoate + NADH + H+ (R03283, EC 1.2.1.3). Catalysed by aldehyde dehydrogenase (NAD+): NOCYR_4389, NOCYR_5340.
